# Valine, leucine and isoleucine degradation - Pseudomonas amygdali
KEGG pathway pamg00280
Organism: Pseudomonas amygdali (Prokaryotes > Bacteria > other Gammaproteobacteria > Pseudomonas)
The steps and any description are KEGG's general ones. This genome's genes are matched to them by orthology.
Class: Metabolism > Amino acid metabolism

## Leucine degradation, leucine => acetoacetate + acetyl-CoA (module M00036, partly present)
1) L-Leucine <=> 4-Methyl-2-oxopentanoate. L-Leucine + 2-Oxoglutarate <=> 4-Methyl-2-oxopentanoate + L-Glutamate (R01090, EC 2.6.1.42). Catalysed by branched-chain amino acid aminotransferase: BKM19_008610.
2) 4-Methyl-2-oxopentanoate + Enzyme N6-(lipoyl)lysine => [Dihydrolipoyllysine-residue (2-methylpropanoyl)transferase] S-(3-methylbutanoyl)dihydrolipoyllysine. Reaction R07601 then R07602. No gene is listed for this step.
3) [Dihydrolipoyllysine-residue (2-methylpropanoyl)transferase] S-(3-methylbutanoyl)dihydrolipoyllysine => 3-Methylbutanoyl-CoA + Enzyme N6-(dihydrolipoyl)lysine. Reaction R04097. No gene is listed for this step.
4) Enzyme N6-(dihydrolipoyl)lysine => Enzyme N6-(lipoyl)lysine. Enzyme N6-(dihydrolipoyl)lysine + NAD+ <=> Enzyme N6-(lipoyl)lysine + NADH + H+ (R07618, EC 1.8.1.4). Catalysed by dihydrolipoyl dehydrogenase: lpdA (BKM19_012670).
5) From the product of step 3: 3-Methylbutanoyl-CoA => 3-Methylcrotonyl-CoA. 3-Methylbutanoyl-CoA + FAD <=> 3-Methylcrotonyl-CoA + FADH2 (R04095, EC 1.3.8.4, 1.3.8.7). Catalysed by acyl-CoA dehydrogenase: BKM19_015395; isovaleryl-CoA dehydrogenase: BKM19_015370.
6) 3-Methylcrotonyl-CoA => 3-Methylglutaconyl-CoA. ATP + 3-Methylcrotonyl-CoA + HCO3- <=> ADP + Orthophosphate + 3-Methylglutaconyl-CoA (R04138, EC 6.4.1.4). Catalysed by 3-methylcrotonyl-CoA carboxylase alpha subunit: BKM19_015355; 3-methylcrotonyl-CoA carboxylase beta subunit: BKM19_015365.
7) 3-Methylglutaconyl-CoA <=> (S)-3-Hydroxy-3-methylglutaryl-CoA. (S)-3-Hydroxy-3-methylglutaryl-CoA <=> 3-Methylglutaconyl-CoA + H2O (R02085, EC 4.2.1.18). Catalysed by methylglutaconyl-CoA hydratase: BKM19_015360.
8) (S)-3-Hydroxy-3-methylglutaryl-CoA => Acetoacetate. (S)-3-Hydroxy-3-methylglutaryl-CoA <=> Acetyl-CoA + Acetoacetate (R01360, EC 4.1.3.4). Catalysed by hydroxymethylglutaryl-CoA lyase: BKM19_015380.

## Further reactions
* Propanoyl-CoA => (S)-Methylmalonyl-CoA. ATP + Propanoyl-CoA + HCO3- <=> ADP + Orthophosphate + (S)-Methylmalonyl-CoA (R01859, EC 6.4.1.3). Catalysed by acetyl-CoA/propionyl-CoA/long-chain acyl-CoA carboxylase, biotin carboxylase, biotin carboxyl carrier protein: BKM19_004115.
* (S)-2-Methylbutanoyl-CoA => 2-Methylbut-2-enoyl-CoA. (S)-2-Methylbutanoyl-CoA + Acceptor <=> 2-Methylbut-2-enoyl-CoA + Reduced acceptor (R03172, EC 1.3.8.7). Catalysed by acyl-CoA dehydrogenase: BKM19_015395.
* 2-Methylbut-2-enoyl-CoA => (2S,3S)-3-Hydroxy-2-methylbutanoyl-CoA. (2S,3S)-3-Hydroxy-2-methylbutanoyl-CoA <=> 2-Methylbut-2-enoyl-CoA + H2O (R04204, EC 4.2.1.17). Catalysed by enoyl-CoA hydratase: BKM19_017775; 3-hydroxyacyl-CoA dehydrogenase / enoyl-CoA hydratase / 3-hydroxybutyryl-CoA epimerase / enoyl-CoA isomerase: fadB (BKM19_019255).
* (2S,3S)-3-Hydroxy-2-methylbutanoyl-CoA <=> 2-Methylacetoacetyl-CoA. (2S,3S)-3-Hydroxy-2-methylbutanoyl-CoA + NAD+ <=> 2-Methylacetoacetyl-CoA + NADH + H+ (R04203, EC 1.1.1.35). Catalysed by 3-hydroxyacyl-CoA dehydrogenase / enoyl-CoA hydratase / 3-hydroxybutyryl-CoA epimerase / enoyl-CoA isomerase: fadB.
* 2-Methylacetoacetyl-CoA => Propanoyl-CoA + Acetyl-CoA. Propanoyl-CoA + Acetyl-CoA <=> CoA + 2-Methylacetoacetyl-CoA (R00927, EC 2.3.1.16). Catalysed by acetyl-CoA acyltransferase: fadA (BKM19_019250).
* Acetyl-CoA <=> Acetoacetyl-CoA. 2 Acetyl-CoA <=> CoA + Acetoacetyl-CoA (R00238, EC 2.3.1.16, 2.3.1.9). Catalysed by acetyl-CoA C-acetyltransferase: BKM19_004895, BKM19_017780, BKM19_016440, BKM19_006635; acetyl-CoA acyltransferase: fadA.
* 2-Methylpropanoyl-CoA => 2-Methylprop-2-enoyl-CoA. 2-Methylpropanoyl-CoA + Acceptor <=> 2-Methylprop-2-enoyl-CoA + Reduced acceptor (R02661, EC 1.3.8.7). Catalysed by acyl-CoA dehydrogenase: BKM19_015395.
* 2-Methylprop-2-enoyl-CoA => (S)-3-Hydroxyisobutyryl-CoA. 2-Methylprop-2-enoyl-CoA + H2O <=> (S)-3-Hydroxyisobutyryl-CoA (R04224, EC 4.2.1.17). Catalysed by enoyl-CoA hydratase: BKM19_017775; 3-hydroxyacyl-CoA dehydrogenase / enoyl-CoA hydratase / 3-hydroxybutyryl-CoA epimerase / enoyl-CoA isomerase: fadB.
* (S)-3-Hydroxyisobutyrate <=> (S)-Methylmalonate semialdehyde. (S)-3-Hydroxyisobutyrate + NAD+ <=> (S)-Methylmalonate semialdehyde + NADH + H+ (R05066, EC 1.1.1.31). Catalysed by 3-hydroxyisobutyrate dehydrogenase: BKM19_020670, mmsB (BKM19_005145).
* (S)-Methylmalonate semialdehyde => Methylmalonate. (S)-Methylmalonate semialdehyde + NAD+ + H2O <=> Methylmalonate + NADH + H+ (R03869, EC 1.2.1.3). Catalysed by aldehyde dehydrogenase (NAD+): BKM19_020665, BKM19_019925.
* 3-Methylcrotonyl-CoA <=> 3-Hydroxyisovaleryl-CoA. 3-Hydroxyisovaleryl-CoA <=> 3-Methylcrotonyl-CoA + H2O (R04137, EC 4.2.1.17). Catalysed by enoyl-CoA hydratase: BKM19_017775; 3-hydroxyacyl-CoA dehydrogenase / enoyl-CoA hydratase / 3-hydroxybutyryl-CoA epimerase / enoyl-CoA isomerase: fadB.
* Acetoacetate <=> Acetoacetyl-CoA. Succinyl-CoA + Acetoacetate <=> Succinate + Acetoacetyl-CoA (R00410, EC 2.8.3.5). Catalysed by 3-oxoacid CoA-transferase subunit A: BKM19_018975; 3-oxoacid CoA-transferase subunit B: BKM19_018980.
* L-Valine <=> 3-Methyl-2-oxobutanoic acid. L-Valine + 2-Oxoglutarate <=> 3-Methyl-2-oxobutanoic acid + L-Glutamate (R01214, EC 2.6.1.42). Catalysed by branched-chain amino acid aminotransferase: BKM19_008610.
* 2-Methyl-3-oxopropanoate => Propanoyl-CoA. 2-Methyl-3-oxopropanoate + CoA + NAD+ <=> Propanoyl-CoA + CO2 + NADH + H+ (R00922, EC 1.2.1.27). Catalysed by malonate-semialdehyde dehydrogenase (acetylating) / methylmalonate-semialdehyde dehydrogenase: mmsA (BKM19_019160), mmsA (BKM19_005055), mmsA (BKM19_005140).
* L-Isoleucine <=> (S)-3-Methyl-2-oxopentanoic acid. L-Isoleucine + 2-Oxoglutarate <=> (S)-3-Methyl-2-oxopentanoic acid + L-Glutamate (R02199, EC 2.6.1.42). Catalysed by branched-chain amino acid aminotransferase: BKM19_008610.
* L-3-Aminoisobutanoate <=> (S)-Methylmalonate semialdehyde. L-Alanine + (S)-Methylmalonate semialdehyde <=> Pyruvate + L-3-Aminoisobutanoate (R04187, EC 2.6.1.18). Catalysed by beta-alanine--pyruvate transaminase: BKM19_005050.
* L-3-Aminoisobutanoate <=> (S)-Methylmalonate semialdehyde. L-3-Aminoisobutanoate + 2-Oxoglutarate <=> (S)-Methylmalonate semialdehyde + L-Glutamate (R04188, EC 2.6.1.22). Catalysed by 4-aminobutyrate aminotransferase / (S)-3-amino-2-methylpropionate transaminase / 5-aminovalerate transaminase: gabT (BKM19_002105).
